Pathway: O-Antigen nucleotide sugar biosynthesis - Halobaculum magnesiiphilum
KEGG pathway hmp00541
Organism: Halobaculum magnesiiphilum (Prokaryotes > Archaea > Methanobacteriota > Halobaculum)
Genes are placed on KEGG's reference pathway by orthology. The organism may not use every step.
Class: Metabolism > Glycan biosynthesis and metabolism

[CMP-KDO biosynthesis, ribulose-5P => CMP-KDO (module M00063, complete in this genome)]
1) D-Ribulose 5-phosphate <=> D-Arabinose 5-phosphate. D-Arabinose 5-phosphate <=> D-Ribulose 5-phosphate (R01530, EC 5.3.1.13). Catalysed by arabinose-5-phosphate isomerase: K6T50_03525.
2) D-Arabinose 5-phosphate => 3-Deoxy-D-manno-octulosonate 8-phosphate. 3-Deoxy-D-manno-octulosonate 8-phosphate + Orthophosphate <=> Phosphoenolpyruvate + D-Arabinose 5-phosphate + H2O (R03254, EC 2.5.1.55). Catalysed by 2-dehydro-3-deoxyphosphooctonate aldolase (KDO 8-P synthase): kdsA (K6T50_03520).
3) 3-Deoxy-D-manno-octulosonate 8-phosphate => 3-Deoxy-D-manno-octulosonate. 3-Deoxy-D-manno-octulosonate 8-phosphate + H2O <=> 3-Deoxy-D-manno-octulosonate + Orthophosphate (R03350, EC 3.1.3.45). Catalysed by 3-deoxy-D-manno-octulosonate 8-phosphate phosphatase (KDO 8-P phosphatase): kdsB (K6T50_03515).
4) 3-Deoxy-D-manno-octulosonate => CMP-3-deoxy-D-manno-octulosonate. CTP + 3-Deoxy-D-manno-octulosonate <=> Diphosphate + CMP-3-deoxy-D-manno-octulosonate (R03351, EC 2.7.7.38). Catalysed by 3-deoxy-manno-octulosonate cytidylyltransferase (CMP-KDO synthetase): kdsB.

[dTDP-L-Rha biosynthesis, Glc-1P => dTDP-L-Rha (module M00793, partly present)]
1) D-Glucose 1-phosphate => dTDP-glucose. dTTP + D-Glucose 1-phosphate <=> Diphosphate + dTDP-glucose (R02328, EC 2.7.7.24). Catalysed by glucose-1-phosphate thymidylyltransferase: K6T50_00425, K6T50_03505, K6T50_14785; UDP-N-acetylglucosamine diphosphorylase / glucose-1-phosphate thymidylyltransferase / UDP-N-acetylgalactosamine diphosphorylase / glucosamine-1-phosphate N-acetyltransferase / galactosamine-1-phosphate N-acetyltransferase: K6T50_17185, K6T50_17195.
2) dTDP-glucose => dTDP-4-oxo-6-deoxy-D-glucose. dTDP-glucose <=> dTDP-4-oxo-6-deoxy-D-glucose + H2O (R06513, EC 4.2.1.46). Catalysed by dTDP-glucose 4,6-dehydratase: rfbB (K6T50_14780).
3) dTDP-4-oxo-6-deoxy-D-glucose => dTDP-4-dehydro-beta-L-rhamnose. Reaction R06514. No gene is listed for this step.
4) dTDP-4-dehydro-beta-L-rhamnose => dTDP-L-rhamnose. Reaction R02777. No gene is listed for this step.

[Further reactions]
  UDP-glucose => UDP-glucuronate. UDP-glucose + H2O + 2 NAD+ <=> UDP-glucuronate + 2 NADH + 2 H+ (R00286, EC 1.1.1.22). Catalysed by UDPglucose 6-dehydrogenase: K6T50_03500.
  D-Mannose 1-phosphate <=> GDP-mannose. GTP + D-Mannose 1-phosphate <=> Diphosphate + GDP-mannose (R00885, EC 2.7.7.13). Catalysed by mannose-1-phosphate guanylyltransferase: K6T50_09805.
  N-Acetyl-alpha-D-glucosamine 1-phosphate => UDP-N-acetyl-alpha-D-glucosamine. UTP + N-Acetyl-alpha-D-glucosamine 1-phosphate <=> Diphosphate + UDP-N-acetyl-alpha-D-glucosamine (R00416, EC 2.7.7.23). Catalysed by UDP-N-acetylglucosamine diphosphorylase / glucose-1-phosphate thymidylyltransferase / UDP-N-acetylgalactosamine diphosphorylase / glucosamine-1-phosphate N-acetyltransferase / galactosamine-1-phosphate N-acetyltransferase: K6T50_17185, K6T50_17195.

[Modules complete in this genome]
  CMP-KDO biosynthesis, ribulose-5P => CMP-KDO (M00063)
